L-lysine degradation via saccharopine pathway in Sorghum bicolor

Class: Amino-acid degradation. Proteins placed by automatic annotation (unreviewed entries).

Sub-pathway: glutaryl-CoA from L-lysine
Step 6 of 6: dihydrolipoyllysine-residue succinyltransferase (EC 2.3.1.61). Genes: SORBI_3001G465400 (A0A1B6QPT2)
  N(6)-[(R)-dihydrolipoyl]-L-lysyl-[protein] + succinyl-CoA = N(6)-[(R)-S(8)-succinyldihydrolipoyl]-L-lysyl-[protein] + CoA [RHEA:15213]

Not placed at a step:
Other members. Genes: SORBI_3004G321800 (C5XTQ3)
